A KEGG organism pathway
Organism: Thermococcus onnurineus (Prokaryotes > Archaea > Methanobacteriota > Thermococcus)
The steps and any description are KEGG's general ones. This genome's genes are matched to them by orthology.

Genes:
* TON_0377: RNA-binding protein [K07573]
* TON_0029: RNA-binding protein [K03679]
* TON_0031: 3'-5' exoribonuclease [K12589]
* TON_0030: 3'-5' exoribonuclease [K11600]
* TON_0111: enolase-related protein [K01689; EC 4.2.1.11]
* TON_1613: enolase [K01689; EC 4.2.1.11]
* TON_1042: DEAD/DEAH box RNA helicase [K05592; EC 5.6.2.7]
* TON_1192: hypothetical protein, conserved [K18682; EC 3.1.-.-]
* TON_0136: hydrolase [K12574; EC 3.1.-.-]

The pathway described above: RNA degradation - Thermococcus onnurineus
KEGG pathway ton03018
Class: Genetic Information Processing > Folding, sorting and degradation

The correct processing, quality control and turnover of cellular RNA molecules are critical to many aspects in the expression of genetic information. In eukaryotes, two major pathways of mRNA decay exist and both pathways are initiated by poly(A) shortening of the mRNA. In the 5' to 3' pathway, this is followed by decapping which then permits the 5' to 3' exonucleolytic degradation of transcripts. In the 3' to 5' pathway, the exosome, a large multisubunit complex, plays a key role. The exosome exists in archaeal cells, too. In bacteria, endoribonuclease E, a key enzyme involved in RNA decay and processing, organizes a protein complex called degradosome. RNase E or R interacts with the phosphate-dependent exoribonuclease polynucleotide phosphorylase, DEAD-box helicases, and additional factors in the RNA-degrading complex.
